Glycerolipid metabolism in Oncorhynchus mykiss (part 4 of 4)

Class: Lipid metabolism. Proteins placed by automatic annotation (unreviewed entries).

Member: diacylglycerol kinase (ATP) (EC 2.7.1.107); alkylglycerol kinase (EC 2.7.1.93). Genes: ENSOMYG00000020246.2 (A0A8C7R3P3)
  1,2-di-(9Z-octadecenoyl)-sn-glycerol + ATP = 1,2-di-(9Z-octadecenoyl)-sn-glycero-3-phosphate + ADP + H(+) [RHEA:40327]
  a 1,2-diacyl-sn-glycerol + ATP = a 1,2-diacyl-sn-glycero-3-phosphate + ADP + H(+) [RHEA:10272]
  1-octadecanoyl-2-(5Z,8Z,11Z,14Z-eicosatetraenoyl)-sn-glycerol + ATP = 1-octadecanoyl-2-(5Z,8Z,11Z,14Z-eicosatetraenoyl)-sn-glycero-3-phosphate + ADP + H(+) [RHEA:40323]
  1,2-didecanoyl-sn-glycerol + ATP = 1,2-didecanoyl-sn-glycero-3-phosphate + ADP + H(+) [RHEA:43428]
  a 1-O-alkyl-sn-glycerol + ATP = a 1-O-alkyl-sn-glycero-3-phosphate + ADP + H(+) [RHEA:16937]
  1-O-hexadecyl-2-acetyl-sn-glycerol + ATP = 1-O-hexadecyl-2-acetyl-sn-glycero-3-phosphate + ADP + H(+) [RHEA:41676]
  1-O-hexadecyl-sn-glycerol + ATP = 1-O-hexadecyl-sn-glycero-3-phosphate + ADP + H(+) [RHEA:41672]
  1-O-alkyl-2-acyl-sn-glycerol + ATP = 1-O-alkyl-2-acyl-sn-glycero-3-phosphate + ADP + H(+) [RHEA:44072]
  1-O-hexadecyl-2-(5Z,8Z,11Z,14Z-eicosatetraenoyl)-sn-glycerol + ATP = 1-O-hexadecyl-2-(5Z,8Z,11Z,14Z-eicosatetraenoyl)-sn-glycero-3-phosphate + ADP + H(+) [RHEA:40403]
  1-hexadecanoyl-2-(9Z-octadecenoyl)-sn-glycerol + ATP = 1-hexadecanoyl-2-(9Z-octadecenoyl)-sn-glycero-3-phosphate + ADP + H(+) [RHEA:43416]
  1-O-hexadecyl-2-(9Z-octadecenoyl)-sn-glycerol + ATP = 1-O-hexadecyl-2-(9Z-octadecenoyl)-sn-glycero-3-phosphate + ADP + H(+) [RHEA:40407]
  2-(9Z-octadecenoyl)-glycerol + ATP = 2-(9Z-octadecenoyl)-sn-glycero-3-phosphate + ADP + H(+) [RHEA:63328]
  1,2-dihexadecanoyl-sn-glycerol + ATP = 1,2-dihexadecanoyl-sn-glycero-3-phosphate + ADP + H(+) [RHEA:63324]
Member: diacylglycerol kinase (ATP) (EC 2.7.1.107); alkylglycerol kinase (EC 2.7.1.93). Genes: ENSOMYG00000020246.2 (A0A8C7R6U2)
  1,2-di-(9Z-octadecenoyl)-sn-glycerol + ATP = 1,2-di-(9Z-octadecenoyl)-sn-glycero-3-phosphate + ADP + H(+) [RHEA:40327]
  a 1,2-diacyl-sn-glycerol + ATP = a 1,2-diacyl-sn-glycero-3-phosphate + ADP + H(+) [RHEA:10272]
  1-octadecanoyl-2-(5Z,8Z,11Z,14Z-eicosatetraenoyl)-sn-glycerol + ATP = 1-octadecanoyl-2-(5Z,8Z,11Z,14Z-eicosatetraenoyl)-sn-glycero-3-phosphate + ADP + H(+) [RHEA:40323]
  1,2-didecanoyl-sn-glycerol + ATP = 1,2-didecanoyl-sn-glycero-3-phosphate + ADP + H(+) [RHEA:43428]
  a 1-O-alkyl-sn-glycerol + ATP = a 1-O-alkyl-sn-glycero-3-phosphate + ADP + H(+) [RHEA:16937]
  1-O-hexadecyl-2-acetyl-sn-glycerol + ATP = 1-O-hexadecyl-2-acetyl-sn-glycero-3-phosphate + ADP + H(+) [RHEA:41676]
  1-O-hexadecyl-sn-glycerol + ATP = 1-O-hexadecyl-sn-glycero-3-phosphate + ADP + H(+) [RHEA:41672]
  1-O-alkyl-2-acyl-sn-glycerol + ATP = 1-O-alkyl-2-acyl-sn-glycero-3-phosphate + ADP + H(+) [RHEA:44072]
  1-O-hexadecyl-2-(9Z-octadecenoyl)-sn-glycerol + ATP = 1-O-hexadecyl-2-(9Z-octadecenoyl)-sn-glycero-3-phosphate + ADP + H(+) [RHEA:40407]
  1-O-hexadecyl-2-(5Z,8Z,11Z,14Z-eicosatetraenoyl)-sn-glycerol + ATP = 1-O-hexadecyl-2-(5Z,8Z,11Z,14Z-eicosatetraenoyl)-sn-glycero-3-phosphate + ADP + H(+) [RHEA:40403]
  1-hexadecanoyl-2-(9Z-octadecenoyl)-sn-glycerol + ATP = 1-hexadecanoyl-2-(9Z-octadecenoyl)-sn-glycero-3-phosphate + ADP + H(+) [RHEA:43416]
  1,2-dihexadecanoyl-sn-glycerol + ATP = 1,2-dihexadecanoyl-sn-glycero-3-phosphate + ADP + H(+) [RHEA:63324]
  2-(9Z-octadecenoyl)-glycerol + ATP = 2-(9Z-octadecenoyl)-sn-glycero-3-phosphate + ADP + H(+) [RHEA:63328]
Member: diacylglycerol kinase (ATP) (EC 2.7.1.107); alkylglycerol kinase (EC 2.7.1.93). Genes: dgkzb (A0A8C7SSZ0)
  1,2-di-(9Z-octadecenoyl)-sn-glycerol + ATP = 1,2-di-(9Z-octadecenoyl)-sn-glycero-3-phosphate + ADP + H(+) [RHEA:40327]
  a 1,2-diacyl-sn-glycerol + ATP = a 1,2-diacyl-sn-glycero-3-phosphate + ADP + H(+) [RHEA:10272]
  1-octadecanoyl-2-(5Z,8Z,11Z,14Z-eicosatetraenoyl)-sn-glycerol + ATP = 1-octadecanoyl-2-(5Z,8Z,11Z,14Z-eicosatetraenoyl)-sn-glycero-3-phosphate + ADP + H(+) [RHEA:40323]
  1,2-didecanoyl-sn-glycerol + ATP = 1,2-didecanoyl-sn-glycero-3-phosphate + ADP + H(+) [RHEA:43428]
  a 1-O-alkyl-sn-glycerol + ATP = a 1-O-alkyl-sn-glycero-3-phosphate + ADP + H(+) [RHEA:16937]
  1-O-alkyl-2-acyl-sn-glycerol + ATP = 1-O-alkyl-2-acyl-sn-glycero-3-phosphate + ADP + H(+) [RHEA:44072]
  1-O-hexadecyl-sn-glycerol + ATP = 1-O-hexadecyl-sn-glycero-3-phosphate + ADP + H(+) [RHEA:41672]
  1-O-hexadecyl-2-acetyl-sn-glycerol + ATP = 1-O-hexadecyl-2-acetyl-sn-glycero-3-phosphate + ADP + H(+) [RHEA:41676]
  1-O-hexadecyl-2-(5Z,8Z,11Z,14Z-eicosatetraenoyl)-sn-glycerol + ATP = 1-O-hexadecyl-2-(5Z,8Z,11Z,14Z-eicosatetraenoyl)-sn-glycero-3-phosphate + ADP + H(+) [RHEA:40403]
  1-hexadecanoyl-2-(9Z-octadecenoyl)-sn-glycerol + ATP = 1-hexadecanoyl-2-(9Z-octadecenoyl)-sn-glycero-3-phosphate + ADP + H(+) [RHEA:43416]
  1-O-hexadecyl-2-(9Z-octadecenoyl)-sn-glycerol + ATP = 1-O-hexadecyl-2-(9Z-octadecenoyl)-sn-glycero-3-phosphate + ADP + H(+) [RHEA:40407]
  1-hexadecanoyl-2-(5Z,8Z,11Z,14Z-eicosatetraenoyl)-sn-glycerol + ATP = 1-hexadecanoyl-2-(5Z,8Z,11Z,14Z-eicosatetraenoyl)-sn-glycero-3-phosphate + ADP + H(+) [RHEA:40335]
  1,2-di-(5Z,8Z,11Z,14Z)-eicosatetraenoyl-sn-glycerol + ATP = 1,2-di-(5Z,8Z,11Z,14Z)-eicosatetraenoyl-sn-glycero-3-phosphate + ADP + H(+) [RHEA:40351]
  1-eicosanoyl-2-(5Z,8Z,11Z,14Z)-eicosatetraenoyl-sn-glycerol + ATP = 1-eicosanoyl-2-(5Z,8Z,11Z,14Z)-eicosatetraenoyl-sn-glycero-3-phosphate + ADP + H(+) [RHEA:40331]
  1-(9Z-octadecenoyl)-2-hexadecanoyl-sn-glycerol + ATP = 1-(9Z)-octadecenoyl-2-hexadecanoyl-sn-glycero-3-phosphate + ADP + H(+) [RHEA:43420]
  1-octadecanoyl-2-(9Z-octadecenoyl)-sn-glycerol + ATP = 1-octadecanoyl-2-(9Z-octadecenoyl)-sn-glycero-3-phosphate + ADP + H(+) [RHEA:43424]
  1,2-ditetradecanoyl-sn-glycerol + ATP = 1,2-ditetradecanoyl-sn-glycero-3-phosphate + ADP + H(+) [RHEA:43444]
  1-octadecanoyl-2-(4Z,7Z,10Z,13Z,16Z,19Z-docosahexaenoyl)-sn-glycerol + ATP = 1-octadecanoyl-2-(4Z,7Z,10Z,13Z,16Z,19Z-docosahexaenoyl)-sn-glycero-3-phosphate + ADP + H(+) [RHEA:40359]
Member: diacylglycerol kinase (ATP) (EC 2.7.1.107); alkylglycerol kinase (EC 2.7.1.93). Genes: ENSOMYG00000020246.2 (A0A8C7R820)
  1,2-di-(9Z-octadecenoyl)-sn-glycerol + ATP = 1,2-di-(9Z-octadecenoyl)-sn-glycero-3-phosphate + ADP + H(+) [RHEA:40327]
  a 1,2-diacyl-sn-glycerol + ATP = a 1,2-diacyl-sn-glycero-3-phosphate + ADP + H(+) [RHEA:10272]
  1-octadecanoyl-2-(5Z,8Z,11Z,14Z-eicosatetraenoyl)-sn-glycerol + ATP = 1-octadecanoyl-2-(5Z,8Z,11Z,14Z-eicosatetraenoyl)-sn-glycero-3-phosphate + ADP + H(+) [RHEA:40323]
  1,2-didecanoyl-sn-glycerol + ATP = 1,2-didecanoyl-sn-glycero-3-phosphate + ADP + H(+) [RHEA:43428]
  a 1-O-alkyl-sn-glycerol + ATP = a 1-O-alkyl-sn-glycero-3-phosphate + ADP + H(+) [RHEA:16937]
  1-O-alkyl-2-acyl-sn-glycerol + ATP = 1-O-alkyl-2-acyl-sn-glycero-3-phosphate + ADP + H(+) [RHEA:44072]
  1-O-hexadecyl-sn-glycerol + ATP = 1-O-hexadecyl-sn-glycero-3-phosphate + ADP + H(+) [RHEA:41672]
  1-O-hexadecyl-2-acetyl-sn-glycerol + ATP = 1-O-hexadecyl-2-acetyl-sn-glycero-3-phosphate + ADP + H(+) [RHEA:41676]
  1-O-hexadecyl-2-(5Z,8Z,11Z,14Z-eicosatetraenoyl)-sn-glycerol + ATP = 1-O-hexadecyl-2-(5Z,8Z,11Z,14Z-eicosatetraenoyl)-sn-glycero-3-phosphate + ADP + H(+) [RHEA:40403]
  1-hexadecanoyl-2-(9Z-octadecenoyl)-sn-glycerol + ATP = 1-hexadecanoyl-2-(9Z-octadecenoyl)-sn-glycero-3-phosphate + ADP + H(+) [RHEA:43416]
  1-O-hexadecyl-2-(9Z-octadecenoyl)-sn-glycerol + ATP = 1-O-hexadecyl-2-(9Z-octadecenoyl)-sn-glycero-3-phosphate + ADP + H(+) [RHEA:40407]
  1,2-dihexadecanoyl-sn-glycerol + ATP = 1,2-dihexadecanoyl-sn-glycero-3-phosphate + ADP + H(+) [RHEA:63324]
  2-(9Z-octadecenoyl)-glycerol + ATP = 2-(9Z-octadecenoyl)-sn-glycero-3-phosphate + ADP + H(+) [RHEA:63328]
Member: diacylglycerol kinase (ATP) (EC 2.7.1.107); alkylglycerol kinase (EC 2.7.1.93). Genes: ENSOMYG00000020246.2 (A0A8C7R1J9), LOC110492113 (A0A8C7W331)
  1,2-di-(9Z-octadecenoyl)-sn-glycerol + ATP = 1,2-di-(9Z-octadecenoyl)-sn-glycero-3-phosphate + ADP + H(+) [RHEA:40327]
  a 1,2-diacyl-sn-glycerol + ATP = a 1,2-diacyl-sn-glycero-3-phosphate + ADP + H(+) [RHEA:10272]
  1-octadecanoyl-2-(5Z,8Z,11Z,14Z-eicosatetraenoyl)-sn-glycerol + ATP = 1-octadecanoyl-2-(5Z,8Z,11Z,14Z-eicosatetraenoyl)-sn-glycero-3-phosphate + ADP + H(+) [RHEA:40323]
  1,2-didecanoyl-sn-glycerol + ATP = 1,2-didecanoyl-sn-glycero-3-phosphate + ADP + H(+) [RHEA:43428]
  1-O-hexadecyl-sn-glycerol + ATP = 1-O-hexadecyl-sn-glycero-3-phosphate + ADP + H(+) [RHEA:41672]
  1-O-hexadecyl-2-acetyl-sn-glycerol + ATP = 1-O-hexadecyl-2-acetyl-sn-glycero-3-phosphate + ADP + H(+) [RHEA:41676]
  a 1-O-alkyl-sn-glycerol + ATP = a 1-O-alkyl-sn-glycero-3-phosphate + ADP + H(+) [RHEA:16937]
  1-O-alkyl-2-acyl-sn-glycerol + ATP = 1-O-alkyl-2-acyl-sn-glycero-3-phosphate + ADP + H(+) [RHEA:44072]
  1-O-hexadecyl-2-(9Z-octadecenoyl)-sn-glycerol + ATP = 1-O-hexadecyl-2-(9Z-octadecenoyl)-sn-glycero-3-phosphate + ADP + H(+) [RHEA:40407]
  1-O-hexadecyl-2-(5Z,8Z,11Z,14Z-eicosatetraenoyl)-sn-glycerol + ATP = 1-O-hexadecyl-2-(5Z,8Z,11Z,14Z-eicosatetraenoyl)-sn-glycero-3-phosphate + ADP + H(+) [RHEA:40403]
  1-hexadecanoyl-2-(9Z-octadecenoyl)-sn-glycerol + ATP = 1-hexadecanoyl-2-(9Z-octadecenoyl)-sn-glycero-3-phosphate + ADP + H(+) [RHEA:43416]
  2-(9Z-octadecenoyl)-glycerol + ATP = 2-(9Z-octadecenoyl)-sn-glycero-3-phosphate + ADP + H(+) [RHEA:63328]
  1,2-dihexadecanoyl-sn-glycerol + ATP = 1,2-dihexadecanoyl-sn-glycero-3-phosphate + ADP + H(+) [RHEA:63324]
Member: diacylglycerol kinase (ATP) (EC 2.7.1.107); alkylglycerol kinase (EC 2.7.1.93). Genes: LOC110506319 (A0A8C7U383)
  1,2-di-(9Z-octadecenoyl)-sn-glycerol + ATP = 1,2-di-(9Z-octadecenoyl)-sn-glycero-3-phosphate + ADP + H(+) [RHEA:40327]
  a 1,2-diacyl-sn-glycerol + ATP = a 1,2-diacyl-sn-glycero-3-phosphate + ADP + H(+) [RHEA:10272]
  1-octadecanoyl-2-(5Z,8Z,11Z,14Z-eicosatetraenoyl)-sn-glycerol + ATP = 1-octadecanoyl-2-(5Z,8Z,11Z,14Z-eicosatetraenoyl)-sn-glycero-3-phosphate + ADP + H(+) [RHEA:40323]
  1,2-didecanoyl-sn-glycerol + ATP = 1,2-didecanoyl-sn-glycero-3-phosphate + ADP + H(+) [RHEA:43428]
  1-O-hexadecyl-sn-glycerol + ATP = 1-O-hexadecyl-sn-glycero-3-phosphate + ADP + H(+) [RHEA:41672]
  1-O-hexadecyl-2-acetyl-sn-glycerol + ATP = 1-O-hexadecyl-2-acetyl-sn-glycero-3-phosphate + ADP + H(+) [RHEA:41676]
  1-O-alkyl-2-acyl-sn-glycerol + ATP = 1-O-alkyl-2-acyl-sn-glycero-3-phosphate + ADP + H(+) [RHEA:44072]
  a 1-O-alkyl-sn-glycerol + ATP = a 1-O-alkyl-sn-glycero-3-phosphate + ADP + H(+) [RHEA:16937]
  1-O-hexadecyl-2-(9Z-octadecenoyl)-sn-glycerol + ATP = 1-O-hexadecyl-2-(9Z-octadecenoyl)-sn-glycero-3-phosphate + ADP + H(+) [RHEA:40407]
  1-O-hexadecyl-2-(5Z,8Z,11Z,14Z-eicosatetraenoyl)-sn-glycerol + ATP = 1-O-hexadecyl-2-(5Z,8Z,11Z,14Z-eicosatetraenoyl)-sn-glycero-3-phosphate + ADP + H(+) [RHEA:40403]
  1-hexadecanoyl-2-(9Z-octadecenoyl)-sn-glycerol + ATP = 1-hexadecanoyl-2-(9Z-octadecenoyl)-sn-glycero-3-phosphate + ADP + H(+) [RHEA:43416]
  1-eicosanoyl-2-(5Z,8Z,11Z,14Z)-eicosatetraenoyl-sn-glycerol + ATP = 1-eicosanoyl-2-(5Z,8Z,11Z,14Z)-eicosatetraenoyl-sn-glycero-3-phosphate + ADP + H(+) [RHEA:40331]
  1,2-di-(5Z,8Z,11Z,14Z)-eicosatetraenoyl-sn-glycerol + ATP = 1,2-di-(5Z,8Z,11Z,14Z)-eicosatetraenoyl-sn-glycero-3-phosphate + ADP + H(+) [RHEA:40351]
  1-hexadecanoyl-2-(5Z,8Z,11Z,14Z-eicosatetraenoyl)-sn-glycerol + ATP = 1-hexadecanoyl-2-(5Z,8Z,11Z,14Z-eicosatetraenoyl)-sn-glycero-3-phosphate + ADP + H(+) [RHEA:40335]
  1-(9Z-octadecenoyl)-2-hexadecanoyl-sn-glycerol + ATP = 1-(9Z)-octadecenoyl-2-hexadecanoyl-sn-glycero-3-phosphate + ADP + H(+) [RHEA:43420]
  1-octadecanoyl-2-(9Z-octadecenoyl)-sn-glycerol + ATP = 1-octadecanoyl-2-(9Z-octadecenoyl)-sn-glycero-3-phosphate + ADP + H(+) [RHEA:43424]
  1,2-ditetradecanoyl-sn-glycerol + ATP = 1,2-ditetradecanoyl-sn-glycero-3-phosphate + ADP + H(+) [RHEA:43444]
  1-octadecanoyl-2-(4Z,7Z,10Z,13Z,16Z,19Z-docosahexaenoyl)-sn-glycerol + ATP = 1-octadecanoyl-2-(4Z,7Z,10Z,13Z,16Z,19Z-docosahexaenoyl)-sn-glycero-3-phosphate + ADP + H(+) [RHEA:40359]
Member: diacylglycerol kinase (ATP) (EC 2.7.1.107); alkylglycerol kinase (EC 2.7.1.93). Genes: LOC110506319 (A0A8C7U3W8)
  1,2-di-(9Z-octadecenoyl)-sn-glycerol + ATP = 1,2-di-(9Z-octadecenoyl)-sn-glycero-3-phosphate + ADP + H(+) [RHEA:40327]
  a 1,2-diacyl-sn-glycerol + ATP = a 1,2-diacyl-sn-glycero-3-phosphate + ADP + H(+) [RHEA:10272]
  1-octadecanoyl-2-(5Z,8Z,11Z,14Z-eicosatetraenoyl)-sn-glycerol + ATP = 1-octadecanoyl-2-(5Z,8Z,11Z,14Z-eicosatetraenoyl)-sn-glycero-3-phosphate + ADP + H(+) [RHEA:40323]
  1,2-didecanoyl-sn-glycerol + ATP = 1,2-didecanoyl-sn-glycero-3-phosphate + ADP + H(+) [RHEA:43428]
  1-O-hexadecyl-2-acetyl-sn-glycerol + ATP = 1-O-hexadecyl-2-acetyl-sn-glycero-3-phosphate + ADP + H(+) [RHEA:41676]
  1-O-alkyl-2-acyl-sn-glycerol + ATP = 1-O-alkyl-2-acyl-sn-glycero-3-phosphate + ADP + H(+) [RHEA:44072]
  a 1-O-alkyl-sn-glycerol + ATP = a 1-O-alkyl-sn-glycero-3-phosphate + ADP + H(+) [RHEA:16937]
  1-O-hexadecyl-sn-glycerol + ATP = 1-O-hexadecyl-sn-glycero-3-phosphate + ADP + H(+) [RHEA:41672]
  1-O-hexadecyl-2-(5Z,8Z,11Z,14Z-eicosatetraenoyl)-sn-glycerol + ATP = 1-O-hexadecyl-2-(5Z,8Z,11Z,14Z-eicosatetraenoyl)-sn-glycero-3-phosphate + ADP + H(+) [RHEA:40403]
  1-hexadecanoyl-2-(9Z-octadecenoyl)-sn-glycerol + ATP = 1-hexadecanoyl-2-(9Z-octadecenoyl)-sn-glycero-3-phosphate + ADP + H(+) [RHEA:43416]
  1-O-hexadecyl-2-(9Z-octadecenoyl)-sn-glycerol + ATP = 1-O-hexadecyl-2-(9Z-octadecenoyl)-sn-glycero-3-phosphate + ADP + H(+) [RHEA:40407]
  1,2-di-(5Z,8Z,11Z,14Z)-eicosatetraenoyl-sn-glycerol + ATP = 1,2-di-(5Z,8Z,11Z,14Z)-eicosatetraenoyl-sn-glycero-3-phosphate + ADP + H(+) [RHEA:40351]
  1-eicosanoyl-2-(5Z,8Z,11Z,14Z)-eicosatetraenoyl-sn-glycerol + ATP = 1-eicosanoyl-2-(5Z,8Z,11Z,14Z)-eicosatetraenoyl-sn-glycero-3-phosphate + ADP + H(+) [RHEA:40331]
  1-hexadecanoyl-2-(5Z,8Z,11Z,14Z-eicosatetraenoyl)-sn-glycerol + ATP = 1-hexadecanoyl-2-(5Z,8Z,11Z,14Z-eicosatetraenoyl)-sn-glycero-3-phosphate + ADP + H(+) [RHEA:40335]
  1-(9Z-octadecenoyl)-2-hexadecanoyl-sn-glycerol + ATP = 1-(9Z)-octadecenoyl-2-hexadecanoyl-sn-glycero-3-phosphate + ADP + H(+) [RHEA:43420]
  1,2-ditetradecanoyl-sn-glycerol + ATP = 1,2-ditetradecanoyl-sn-glycero-3-phosphate + ADP + H(+) [RHEA:43444]
  1-octadecanoyl-2-(4Z,7Z,10Z,13Z,16Z,19Z-docosahexaenoyl)-sn-glycerol + ATP = 1-octadecanoyl-2-(4Z,7Z,10Z,13Z,16Z,19Z-docosahexaenoyl)-sn-glycero-3-phosphate + ADP + H(+) [RHEA:40359]
  1-octadecanoyl-2-(9Z-octadecenoyl)-sn-glycerol + ATP = 1-octadecanoyl-2-(9Z-octadecenoyl)-sn-glycero-3-phosphate + ADP + H(+) [RHEA:43424]
Member: diacylglycerol kinase (ATP) (EC 2.7.1.107); alkylglycerol kinase (EC 2.7.1.93). Genes: ENSOMYG00000020246.2 (A0A8C7R810)
  1,2-di-(9Z-octadecenoyl)-sn-glycerol + ATP = 1,2-di-(9Z-octadecenoyl)-sn-glycero-3-phosphate + ADP + H(+) [RHEA:40327]
  a 1,2-diacyl-sn-glycerol + ATP = a 1,2-diacyl-sn-glycero-3-phosphate + ADP + H(+) [RHEA:10272]
  1-octadecanoyl-2-(5Z,8Z,11Z,14Z-eicosatetraenoyl)-sn-glycerol + ATP = 1-octadecanoyl-2-(5Z,8Z,11Z,14Z-eicosatetraenoyl)-sn-glycero-3-phosphate + ADP + H(+) [RHEA:40323]
  1,2-didecanoyl-sn-glycerol + ATP = 1,2-didecanoyl-sn-glycero-3-phosphate + ADP + H(+) [RHEA:43428]
  1-O-alkyl-2-acyl-sn-glycerol + ATP = 1-O-alkyl-2-acyl-sn-glycero-3-phosphate + ADP + H(+) [RHEA:44072]
  a 1-O-alkyl-sn-glycerol + ATP = a 1-O-alkyl-sn-glycero-3-phosphate + ADP + H(+) [RHEA:16937]
  1-O-hexadecyl-sn-glycerol + ATP = 1-O-hexadecyl-sn-glycero-3-phosphate + ADP + H(+) [RHEA:41672]
  1-O-hexadecyl-2-acetyl-sn-glycerol + ATP = 1-O-hexadecyl-2-acetyl-sn-glycero-3-phosphate + ADP + H(+) [RHEA:41676]
  1-O-hexadecyl-2-(5Z,8Z,11Z,14Z-eicosatetraenoyl)-sn-glycerol + ATP = 1-O-hexadecyl-2-(5Z,8Z,11Z,14Z-eicosatetraenoyl)-sn-glycero-3-phosphate + ADP + H(+) [RHEA:40403]
  1-hexadecanoyl-2-(9Z-octadecenoyl)-sn-glycerol + ATP = 1-hexadecanoyl-2-(9Z-octadecenoyl)-sn-glycero-3-phosphate + ADP + H(+) [RHEA:43416]
  1-O-hexadecyl-2-(9Z-octadecenoyl)-sn-glycerol + ATP = 1-O-hexadecyl-2-(9Z-octadecenoyl)-sn-glycero-3-phosphate + ADP + H(+) [RHEA:40407]
  2-(9Z-octadecenoyl)-glycerol + ATP = 2-(9Z-octadecenoyl)-sn-glycero-3-phosphate + ADP + H(+) [RHEA:63328]
  1,2-dihexadecanoyl-sn-glycerol + ATP = 1,2-dihexadecanoyl-sn-glycero-3-phosphate + ADP + H(+) [RHEA:63324]
Member: diacylglycerol kinase (ATP) (EC 2.7.1.107); alkylglycerol kinase (EC 2.7.1.93). Genes: LOC110492113 (A0A8C7W3A9)
  1,2-di-(9Z-octadecenoyl)-sn-glycerol + ATP = 1,2-di-(9Z-octadecenoyl)-sn-glycero-3-phosphate + ADP + H(+) [RHEA:40327]
  a 1,2-diacyl-sn-glycerol + ATP = a 1,2-diacyl-sn-glycero-3-phosphate + ADP + H(+) [RHEA:10272]
  1-octadecanoyl-2-(5Z,8Z,11Z,14Z-eicosatetraenoyl)-sn-glycerol + ATP = 1-octadecanoyl-2-(5Z,8Z,11Z,14Z-eicosatetraenoyl)-sn-glycero-3-phosphate + ADP + H(+) [RHEA:40323]
  1,2-didecanoyl-sn-glycerol + ATP = 1,2-didecanoyl-sn-glycero-3-phosphate + ADP + H(+) [RHEA:43428]
  1-O-alkyl-2-acyl-sn-glycerol + ATP = 1-O-alkyl-2-acyl-sn-glycero-3-phosphate + ADP + H(+) [RHEA:44072]
  1-O-hexadecyl-sn-glycerol + ATP = 1-O-hexadecyl-sn-glycero-3-phosphate + ADP + H(+) [RHEA:41672]
  a 1-O-alkyl-sn-glycerol + ATP = a 1-O-alkyl-sn-glycero-3-phosphate + ADP + H(+) [RHEA:16937]
  1-O-hexadecyl-2-acetyl-sn-glycerol + ATP = 1-O-hexadecyl-2-acetyl-sn-glycero-3-phosphate + ADP + H(+) [RHEA:41676]
  1-O-hexadecyl-2-(9Z-octadecenoyl)-sn-glycerol + ATP = 1-O-hexadecyl-2-(9Z-octadecenoyl)-sn-glycero-3-phosphate + ADP + H(+) [RHEA:40407]
  1-O-hexadecyl-2-(5Z,8Z,11Z,14Z-eicosatetraenoyl)-sn-glycerol + ATP = 1-O-hexadecyl-2-(5Z,8Z,11Z,14Z-eicosatetraenoyl)-sn-glycero-3-phosphate + ADP + H(+) [RHEA:40403]
  1-hexadecanoyl-2-(9Z-octadecenoyl)-sn-glycerol + ATP = 1-hexadecanoyl-2-(9Z-octadecenoyl)-sn-glycero-3-phosphate + ADP + H(+) [RHEA:43416]
  2-(9Z-octadecenoyl)-glycerol + ATP = 2-(9Z-octadecenoyl)-sn-glycero-3-phosphate + ADP + H(+) [RHEA:63328]
  1,2-dihexadecanoyl-sn-glycerol + ATP = 1,2-dihexadecanoyl-sn-glycero-3-phosphate + ADP + H(+) [RHEA:63324]
Member: diacylglycerol kinase (ATP) (EC 2.7.1.107). Genes: ENSOMYG00000014491.2 (A0A8C7Q1P5)
  1,2-di-(9Z-octadecenoyl)-sn-glycerol + ATP = 1,2-di-(9Z-octadecenoyl)-sn-glycero-3-phosphate + ADP + H(+) [RHEA:40327]
  a 1,2-diacyl-sn-glycerol + ATP = a 1,2-diacyl-sn-glycero-3-phosphate + ADP + H(+) [RHEA:10272]
  1-octadecanoyl-2-(9Z,12Z)-octadecadienoyl-sn-glycerol + ATP = 1-octadecanoyl-2-(9Z,12Z-octadecadienoyl)-sn-glycero-3-phosphate + ADP + H(+) [RHEA:40339]
  1-eicosanoyl-2-(5Z,8Z,11Z,14Z)-eicosatetraenoyl-sn-glycerol + ATP = 1-eicosanoyl-2-(5Z,8Z,11Z,14Z)-eicosatetraenoyl-sn-glycero-3-phosphate + ADP + H(+) [RHEA:40331]
  1,2-di-(5Z,8Z,11Z,14Z)-eicosatetraenoyl-sn-glycerol + ATP = 1,2-di-(5Z,8Z,11Z,14Z)-eicosatetraenoyl-sn-glycero-3-phosphate + ADP + H(+) [RHEA:40351]
  1-hexadecanoyl-2-(5Z,8Z,11Z,14Z-eicosatetraenoyl)-sn-glycerol + ATP = 1-hexadecanoyl-2-(5Z,8Z,11Z,14Z-eicosatetraenoyl)-sn-glycero-3-phosphate + ADP + H(+) [RHEA:40335]
  1,2-di-(9Z,12Z-octadecadienoyl)-sn-glycerol + ATP = 1,2-di-(9Z,12Z-octadecadienoyl)-sn-glycero-3-phosphate + ADP + H(+) [RHEA:40355]
Member: diacylglycerol kinase (ATP) (EC 2.7.1.107). Genes: ENSOMYG00000014491.2 (A0A8C7Q5B7), LOC110485966 (A0A8C7R4V8)
  1,2-di-(9Z-octadecenoyl)-sn-glycerol + ATP = 1,2-di-(9Z-octadecenoyl)-sn-glycero-3-phosphate + ADP + H(+) [RHEA:40327]
  a 1,2-diacyl-sn-glycerol + ATP = a 1,2-diacyl-sn-glycero-3-phosphate + ADP + H(+) [RHEA:10272]
  1-octadecanoyl-2-(9Z,12Z)-octadecadienoyl-sn-glycerol + ATP = 1-octadecanoyl-2-(9Z,12Z-octadecadienoyl)-sn-glycero-3-phosphate + ADP + H(+) [RHEA:40339]
  1-hexadecanoyl-2-(5Z,8Z,11Z,14Z-eicosatetraenoyl)-sn-glycerol + ATP = 1-hexadecanoyl-2-(5Z,8Z,11Z,14Z-eicosatetraenoyl)-sn-glycero-3-phosphate + ADP + H(+) [RHEA:40335]
  1,2-di-(5Z,8Z,11Z,14Z)-eicosatetraenoyl-sn-glycerol + ATP = 1,2-di-(5Z,8Z,11Z,14Z)-eicosatetraenoyl-sn-glycero-3-phosphate + ADP + H(+) [RHEA:40351]
  1-eicosanoyl-2-(5Z,8Z,11Z,14Z)-eicosatetraenoyl-sn-glycerol + ATP = 1-eicosanoyl-2-(5Z,8Z,11Z,14Z)-eicosatetraenoyl-sn-glycero-3-phosphate + ADP + H(+) [RHEA:40331]
  1,2-di-(9Z,12Z-octadecadienoyl)-sn-glycerol + ATP = 1,2-di-(9Z,12Z-octadecadienoyl)-sn-glycero-3-phosphate + ADP + H(+) [RHEA:40355]
Member: diacylglycerol kinase (ATP) (EC 2.7.1.107). Genes: ENSOMYG00000014491.2 (A0A8C7Q577), LOC110485966 (A0A8C7R0G0)
  1,2-di-(9Z-octadecenoyl)-sn-glycerol + ATP = 1,2-di-(9Z-octadecenoyl)-sn-glycero-3-phosphate + ADP + H(+) [RHEA:40327]
  a 1,2-diacyl-sn-glycerol + ATP = a 1,2-diacyl-sn-glycero-3-phosphate + ADP + H(+) [RHEA:10272]
  1-octadecanoyl-2-(9Z,12Z)-octadecadienoyl-sn-glycerol + ATP = 1-octadecanoyl-2-(9Z,12Z-octadecadienoyl)-sn-glycero-3-phosphate + ADP + H(+) [RHEA:40339]
  1,2-di-(5Z,8Z,11Z,14Z)-eicosatetraenoyl-sn-glycerol + ATP = 1,2-di-(5Z,8Z,11Z,14Z)-eicosatetraenoyl-sn-glycero-3-phosphate + ADP + H(+) [RHEA:40351]
  1-eicosanoyl-2-(5Z,8Z,11Z,14Z)-eicosatetraenoyl-sn-glycerol + ATP = 1-eicosanoyl-2-(5Z,8Z,11Z,14Z)-eicosatetraenoyl-sn-glycero-3-phosphate + ADP + H(+) [RHEA:40331]
  1-hexadecanoyl-2-(5Z,8Z,11Z,14Z-eicosatetraenoyl)-sn-glycerol + ATP = 1-hexadecanoyl-2-(5Z,8Z,11Z,14Z-eicosatetraenoyl)-sn-glycero-3-phosphate + ADP + H(+) [RHEA:40335]
  1,2-di-(9Z,12Z-octadecadienoyl)-sn-glycerol + ATP = 1,2-di-(9Z,12Z-octadecadienoyl)-sn-glycero-3-phosphate + ADP + H(+) [RHEA:40355]
Member: diacylglycerol kinase (ATP) (EC 2.7.1.107). Genes: ENSOMYG00000014491.2 (A0A8C7Q4M6)
  1,2-di-(9Z-octadecenoyl)-sn-glycerol + ATP = 1,2-di-(9Z-octadecenoyl)-sn-glycero-3-phosphate + ADP + H(+) [RHEA:40327]
  a 1,2-diacyl-sn-glycerol + ATP = a 1,2-diacyl-sn-glycero-3-phosphate + ADP + H(+) [RHEA:10272]
  1-octadecanoyl-2-(9Z,12Z)-octadecadienoyl-sn-glycerol + ATP = 1-octadecanoyl-2-(9Z,12Z-octadecadienoyl)-sn-glycero-3-phosphate + ADP + H(+) [RHEA:40339]
  1,2-di-(5Z,8Z,11Z,14Z)-eicosatetraenoyl-sn-glycerol + ATP = 1,2-di-(5Z,8Z,11Z,14Z)-eicosatetraenoyl-sn-glycero-3-phosphate + ADP + H(+) [RHEA:40351]
  1-hexadecanoyl-2-(5Z,8Z,11Z,14Z-eicosatetraenoyl)-sn-glycerol + ATP = 1-hexadecanoyl-2-(5Z,8Z,11Z,14Z-eicosatetraenoyl)-sn-glycero-3-phosphate + ADP + H(+) [RHEA:40335]
  1-eicosanoyl-2-(5Z,8Z,11Z,14Z)-eicosatetraenoyl-sn-glycerol + ATP = 1-eicosanoyl-2-(5Z,8Z,11Z,14Z)-eicosatetraenoyl-sn-glycero-3-phosphate + ADP + H(+) [RHEA:40331]
  1,2-di-(9Z,12Z-octadecadienoyl)-sn-glycerol + ATP = 1,2-di-(9Z,12Z-octadecadienoyl)-sn-glycero-3-phosphate + ADP + H(+) [RHEA:40355]
Member: diacylglycerol kinase (ATP) (EC 2.7.1.107); ceramide kinase (EC 2.7.1.138); acylglycerol kinase (EC 2.7.1.94). Genes: agk (A0A8C7QYI7)
  1,2-di-(9Z-octadecenoyl)-sn-glycerol + ATP = 1,2-di-(9Z-octadecenoyl)-sn-glycero-3-phosphate + ADP + H(+) [RHEA:40327]
  a 1,2-diacyl-sn-glycerol + ATP = a 1,2-diacyl-sn-glycero-3-phosphate + ADP + H(+) [RHEA:10272]
  1-(9Z-octadecenoyl)-sn-glycerol + ATP = 1-(9Z-octadecenoyl)-sn-glycero-3-phosphate + ADP + H(+) [RHEA:41079]
  an N-acylsphing-4-enine + ATP = an N-acylsphing-4-enine 1-phosphate + ADP + H(+) [RHEA:17929]
  1-hexadecanoyl-sn-glycerol + ATP = 1-hexadecanoyl-sn-glycero-3-phosphate + ADP + H(+) [RHEA:43308]
  N-(hexanoyl)sphing-4-enine + ATP = N-hexanoylsphing-4-enine 1-phosphate + ADP + H(+) [RHEA:43312]
  2-(5Z,8Z,11Z,14Z-eicosatetraenoyl)-glycerol + ATP = 2-(5Z,8Z,11Z,14Z-eicosatetraenoyl)-sn-glycero-3-phosphate + ADP + H(+) [RHEA:43316]
  a 2-acylglycerol + ATP = a 2-acyl-sn-glycerol 3-phosphate + ADP + H(+) [RHEA:39847]
  a 1-acyl-sn-glycerol + ATP = a 1-acyl-sn-glycero-3-phosphate + ADP + H(+) [RHEA:33747]
  1-(5Z,8Z,11Z,14Z-eicosatetraenoyl)-sn-glycerol + ATP = 1-(5Z,8Z,11Z,14Z-eicosatetraenoyl)-sn-glycero-3-phosphate + ADP + H(+) [RHEA:43328]
  a monoacylglycerol + ATP = a monoacyl-sn-glycero-3-phosphate + ADP + H(+) [RHEA:19293]
Member: diacylglycerol kinase (ATP) (EC 2.7.1.107); ceramide kinase (EC 2.7.1.138); acylglycerol kinase (EC 2.7.1.94). Genes: ENSOMYG00000015267.2 (A0A8C7Q956)
  1,2-di-(9Z-octadecenoyl)-sn-glycerol + ATP = 1,2-di-(9Z-octadecenoyl)-sn-glycero-3-phosphate + ADP + H(+) [RHEA:40327]
  a 1,2-diacyl-sn-glycerol + ATP = a 1,2-diacyl-sn-glycero-3-phosphate + ADP + H(+) [RHEA:10272]
  1-(9Z-octadecenoyl)-sn-glycerol + ATP = 1-(9Z-octadecenoyl)-sn-glycero-3-phosphate + ADP + H(+) [RHEA:41079]
  1-hexadecanoyl-sn-glycerol + ATP = 1-hexadecanoyl-sn-glycero-3-phosphate + ADP + H(+) [RHEA:43308]
  N-(hexanoyl)sphing-4-enine + ATP = N-hexanoylsphing-4-enine 1-phosphate + ADP + H(+) [RHEA:43312]
  2-(5Z,8Z,11Z,14Z-eicosatetraenoyl)-glycerol + ATP = 2-(5Z,8Z,11Z,14Z-eicosatetraenoyl)-sn-glycero-3-phosphate + ADP + H(+) [RHEA:43316]
  an N-acylsphing-4-enine + ATP = an N-acylsphing-4-enine 1-phosphate + ADP + H(+) [RHEA:17929]
  a monoacylglycerol + ATP = a monoacyl-sn-glycero-3-phosphate + ADP + H(+) [RHEA:19293]
  a 2-acylglycerol + ATP = a 2-acyl-sn-glycerol 3-phosphate + ADP + H(+) [RHEA:39847]
  a 1-acyl-sn-glycerol + ATP = a 1-acyl-sn-glycero-3-phosphate + ADP + H(+) [RHEA:33747]
  1-(5Z,8Z,11Z,14Z-eicosatetraenoyl)-sn-glycerol + ATP = 1-(5Z,8Z,11Z,14Z-eicosatetraenoyl)-sn-glycero-3-phosphate + ADP + H(+) [RHEA:43328]
Member: retinol O-fatty-acyltransferase (EC 2.3.1.76); diacylglycerol O-acyltransferase (EC 2.3.1.20). Genes: dgat1a (A0A8K9V0A8)
  1-O-(9Z-octadecenyl)-glycerol + (9Z)-octadecenoyl-CoA = 1-O-(9Z-octadecyl)-3-(9Z-octadecenoyl)-glycerol + CoA [RHEA:55340]
  2-(9Z-octadecenoyl)-glycerol + hexadecanoyl-CoA = 1-hexadecanoyl-2-(9Z-octadecenoyl)-sn-glycerol + CoA [RHEA:38071]
  all-trans-retinol + an acyl-CoA = an all-trans-retinyl ester + CoA [RHEA:11488]
  1,2-di-(9Z-octadecenoyl)-sn-glycerol + hexadecanoyl-CoA = 1,2-di-(9Z)-octadecenoyl-3-hexadecanoyl-sn-glycerol + CoA [RHEA:38163]
  hexadecan-1-ol + hexadecanoyl-CoA = hexadecyl hexadecanoate + CoA [RHEA:38167]
  1,2-di-(9Z-octadecenoyl)-sn-glycerol + (9Z)-octadecenoyl-CoA = 1,2,3-tri-(9Z-octadecenoyl)-glycerol + CoA [RHEA:38219]
  13-cis-retinol + hexadecanoyl-CoA = 13-cis-retinyl hexadecanoate + CoA [RHEA:55296]
  hexadecane-1,2-diol + 2 hexadecanoyl-CoA = 1,2-O,O-dihexadecanoyl-1,2-hexadecanediol + 2 CoA [RHEA:38211]
  1-octadecanoyl-2-(5Z,8Z,11Z,14Z-eicosatetraenoyl)-sn-glycerol + (9Z)-octadecenoyl-CoA = 1-octadecanoyl-2-(5Z,8Z,11Z,14Z)-eicosatetraenoyl-3-(9Z)-octadecenoyl-sn-glycerol + CoA [RHEA:38307]
  2,3-di-(9Z)-octadecenoyl-sn-glycerol + (9Z)-octadecenoyl-CoA = 1,2,3-tri-(9Z-octadecenoyl)-glycerol + CoA [RHEA:38439]
  1-O-(9Z-octadecyl)-3-(9Z-octadecenoyl)-glycerol + (9Z)-octadecenoyl-CoA = 1-O-(9Z-octadecenyl)-2,3-di-(9Z-octadecenoyl)glycerol + CoA [RHEA:55344]
  hexadecane-1,2-diol + hexadecanoyl-CoA = 2-hydroxyhexadecyl hexadecanoate + CoA [RHEA:38171]
  an acyl-CoA + a 1,2-diacyl-sn-glycerol = a triacyl-sn-glycerol + CoA [RHEA:10868]
  2-(9Z-octadecenoyl)-glycerol + (9Z)-octadecenoyl-CoA = 1,2-di-(9Z-octadecenoyl)-sn-glycerol + CoA [RHEA:37911]
  1-(9Z-octadecenoyl)-glycerol + (9Z)-octadecenoyl-CoA = 1,2-di-(9Z-octadecenoyl)-glycerol + CoA [RHEA:37915]
  1,3-di-(9Z-octadecenoyl)-glycerol + (9Z)-octadecenoyl-CoA = 1,2,3-tri-(9Z-octadecenoyl)-glycerol + CoA [RHEA:38435]
  all-trans-retinol + hexadecanoyl-CoA = all-trans-retinyl hexadecanoate + CoA [RHEA:38175]
  1,2-di-(9Z-octadecenoyl)-glycerol + (9Z)-octadecenoate + H(+) = 1,2,3-tri-(9Z-octadecenoyl)-glycerol + H2O [RHEA:38379]
Member: retinol O-fatty-acyltransferase (EC 2.3.1.76); diacylglycerol O-acyltransferase (EC 2.3.1.20). Genes: LOC110496672 (A0A8C7PWU2)
  1-O-(9Z-octadecenyl)-glycerol + (9Z)-octadecenoyl-CoA = 1-O-(9Z-octadecyl)-3-(9Z-octadecenoyl)-glycerol + CoA [RHEA:55340]
  1-octadecanoyl-2-(5Z,8Z,11Z,14Z-eicosatetraenoyl)-sn-glycerol + (9Z)-octadecenoyl-CoA = 1-octadecanoyl-2-(5Z,8Z,11Z,14Z)-eicosatetraenoyl-3-(9Z)-octadecenoyl-sn-glycerol + CoA [RHEA:38307]
  2-(9Z-octadecenoyl)-glycerol + hexadecanoyl-CoA = 1-hexadecanoyl-2-(9Z-octadecenoyl)-sn-glycerol + CoA [RHEA:38071]
  1,2-di-(9Z-octadecenoyl)-glycerol + (9Z)-octadecenoate + H(+) = 1,2,3-tri-(9Z-octadecenoyl)-glycerol + H2O [RHEA:38379]
  hexadecan-1-ol + hexadecanoyl-CoA = hexadecyl hexadecanoate + CoA [RHEA:38167]
  13-cis-retinol + hexadecanoyl-CoA = 13-cis-retinyl hexadecanoate + CoA [RHEA:55296]
  hexadecane-1,2-diol + 2 hexadecanoyl-CoA = 1,2-O,O-dihexadecanoyl-1,2-hexadecanediol + 2 CoA [RHEA:38211]
  1,2-di-(9Z-octadecenoyl)-sn-glycerol + (9Z)-octadecenoyl-CoA = 1,2,3-tri-(9Z-octadecenoyl)-glycerol + CoA [RHEA:38219]
  1,3-di-(9Z-octadecenoyl)-glycerol + (9Z)-octadecenoyl-CoA = 1,2,3-tri-(9Z-octadecenoyl)-glycerol + CoA [RHEA:38435]
  all-trans-retinol + an acyl-CoA = an all-trans-retinyl ester + CoA [RHEA:11488]
  1-O-(9Z-octadecyl)-3-(9Z-octadecenoyl)-glycerol + (9Z)-octadecenoyl-CoA = 1-O-(9Z-octadecenyl)-2,3-di-(9Z-octadecenoyl)glycerol + CoA [RHEA:55344]
  2,3-di-(9Z)-octadecenoyl-sn-glycerol + (9Z)-octadecenoyl-CoA = 1,2,3-tri-(9Z-octadecenoyl)-glycerol + CoA [RHEA:38439]
  an acyl-CoA + a 1,2-diacyl-sn-glycerol = a triacyl-sn-glycerol + CoA [RHEA:10868]
  1,2-di-(9Z-octadecenoyl)-sn-glycerol + hexadecanoyl-CoA = 1,2-di-(9Z)-octadecenoyl-3-hexadecanoyl-sn-glycerol + CoA [RHEA:38163]
  hexadecane-1,2-diol + hexadecanoyl-CoA = 2-hydroxyhexadecyl hexadecanoate + CoA [RHEA:38171]
  all-trans-retinol + hexadecanoyl-CoA = all-trans-retinyl hexadecanoate + CoA [RHEA:38175]
  2-(9Z-octadecenoyl)-glycerol + (9Z)-octadecenoyl-CoA = 1,2-di-(9Z-octadecenoyl)-sn-glycerol + CoA [RHEA:37911]
  1-(9Z-octadecenoyl)-glycerol + (9Z)-octadecenoyl-CoA = 1,2-di-(9Z-octadecenoyl)-glycerol + CoA [RHEA:37915]
